Valine, leucine and isoleucine degradation in Nocardiopsis alba ATCC BAA 2165
Subsystem of EMBL GEMs Nocardiopsis alba ATCC BAA 2165, a genome-scale metabolic model of Nocardiopsis alba ATCC BAA 2165. It holds 4 reactions and 2 genes.
The model file names no subsystems; reactions are grouped by the subsystem or pathway that their identifiers have in BiGG, VMH, KEGG or MetaCyc, so a group may be only a fragment of its pathway.

- H2O + 2-Methylprop-2-enoyl-CoA -> (S)-3-Hydroxyisobutyryl-CoA in the cytosol. 3-hydroxyacyl-CoA dehydratase (3-hydroxyisobutyryl-CoA) (mitochondria) (EC 4.2.1.17), no gene assigned.
- H2O + Trans-2-Methylbut-2-enoyl-CoA <-> (S)-3-Hydroxy-2-methylbutyryl-CoA in the cytosol. 2 Methylprop 2 enoyl CoA  2 Methylbut 2 enoyl CoA (EC 4.2.1.17), encoded by WP_014909965.1.
- NAD+ + (S)-3-Hydroxy-2-methylbutyryl-CoA <-> H+ + NADH + 2-Methyl-3-acetoacetyl-CoA in the cytosol. 3 hydroxyacyl CoA dehydrogenase  2 Methylacetoacetyl CoA (EC 1.1.1.35), no gene assigned.
- CoA + 2-Methyl-3-acetoacetyl-CoA -> Acetyl-CoA + Propanoyl-CoA in the cytosol. 2-Methylacetyl-CoA thiolase (EC 2.3.1.9), encoded by WP_014909789.1.

Genes: WP_014909965.1, WP_014909789.1